Pathway: Glycine, serine and threonine metabolism - Augochlora pura
KEGG pathway apur00260
Organism: Augochlora pura (Eukaryotes > Animals > Insects > Hymenoptera)
The steps and any description are KEGG's general ones. This genome's genes are matched to them by orthology.
Only part of this genome's gene assignments is listed here.
Class: Metabolism > Amino acid metabolism

[Reactions]
L-Serine => Pyruvate. L-Serine <=> Pyruvate + Ammonia (R00220, EC 4.3.1.19). Catalysed by threonine dehydratase: Srr (144468750).
Dihydrolipoylprotein => Lipoylprotein. Dihydrolipoylprotein + NAD+ <=> Lipoylprotein + NADH + H+ (R03815, EC 1.8.1.4). Catalysed by dihydrolipoyl dehydrogenase: 144476989.
Glycine <=> Sarcosine. S-Adenosyl-L-methionine + Glycine <=> S-Adenosyl-L-homocysteine + Sarcosine (R00367, EC 2.1.1.20). Catalysed by glycine N-methyltransferase: Gnmt (144475391).
L-Threonine => 2-Oxobutanoate. L-Threonine <=> 2-Oxobutanoate + Ammonia (R00996, EC 4.3.1.19). Catalysed by threonine dehydratase: Srr.
L-Threonine => L-2-Amino-3-oxobutanoic acid. L-Threonine + NAD+ <=> L-2-Amino-3-oxobutanoic acid + NADH + H+ (R01465, EC 1.1.1.103). Catalysed by threonine 3-dehydrogenase: Tdh (144468039).
2-Phospho-D-glycerate <=> 3-Phospho-D-glycerate (R01518, EC 5.4.2.11). Catalysed by 2,3-bisphosphoglycerate-dependent phosphoglycerate mutase: Pglym78 (144467805).
